Predicted complex FPGS-HMGCL
Organism: Homo sapiens
Complex Portal accession: CPX-24508

Components:
1. HMGCL (Hydroxymethylglutaryl-CoA lyase, mitochondrial, UniProt P35914)
2. FPGS (Folylpolyglutamate synthase, mitochondrial, UniProt Q05932)

hu.MAP: huMAP3_00763.1
Evidence: machine learning method evidence used in automatic assertion (ECO:0008004)